Organism: Aliidiomarina sanyensis. Proteins placed by automatic annotation (unreviewed entries).

Sub-pathway: lipid IV(A) from (3R)-3-hydroxytetradecanoyl-[acyl-carrier-protein] and UDP-N-acetyl-alpha-D-glucosamine
Step 1 of 6: acyl-[acyl-carrier-protein]--UDP-N-acetylglucosamine O-acyltransferase (EC 2.3.1.129). Genes: lpxA (CWE11_00450, A0A432WRD2)
  a (3R)-hydroxyacyl-[ACP] + UDP-N-acetyl-alpha-D-glucosamine = a UDP-3-O-[(3R)-3-hydroxyacyl]-N-acetyl-alpha-D-glucosamine + holo-[ACP] [RHEA:67812]
Step 2 of 6: UDP-3-O-acyl-N-acetylglucosamine deacetylase (EC 3.5.1.108). Genes: lpxC (CWE11_06515, A0A432WII2)
  a UDP-3-O-[(3R)-3-hydroxyacyl]-N-acetyl-alpha-D-glucosamine + H2O = a UDP-3-O-[(3R)-3-hydroxyacyl]-alpha-D-glucosamine + acetate [RHEA:67816]
Step 4 of 6: UDP-2,3-diacylglucosamine diphosphatase (EC 3.6.1.54). Genes: lpxH (CWE11_08875, A0A432WDL6)
  UDP-2-N,3-O-bis[(3R)-3-hydroxytetradecanoyl]-alpha-D-glucosamine + H2O = 2-N,3-O-bis[(3R)-3-hydroxytetradecanoyl]-alpha-D-glucosaminyl 1-phosphate + UMP + 2 H(+) [RHEA:25213]
Step 6 of 6: tetraacyldisaccharide 4'-kinase (EC 2.7.1.130). Genes: lpxK (CWE11_04025, A0A432WN33)
  a lipid A disaccharide + ATP = a lipid IVA + ADP + H(+) [RHEA:67840]

Pathway: lipid IV(A) biosynthesis (glycolipid biosynthesis) in Aliidiomarina sanyensis.
